# alpha-Linolenic acid metabolism - Cobetia amphilecti
KEGG pathway camh00592
Organism: Cobetia amphilecti (Prokaryotes > Bacteria > other Gammaproteobacteria > Cobetia)
Derived from the reference map by orthology, which does not show that the pathway is active here.
Class: Metabolism > Lipid metabolism

Reactions:
3-Oxo-OPC8-CoA => OPC6-CoA. OPC6-CoA + Acetyl-CoA <=> CoA + 3-Oxo-OPC8-CoA (R07891, EC 2.3.1.16). Catalysed by acetyl-CoA acyltransferase: fadA (LCW13_03075).
3-Oxo-OPC6-CoA => OPC4-CoA. OPC4-CoA + Acetyl-CoA <=> CoA + 3-Oxo-OPC6-CoA (R07895, EC 2.3.1.16). Catalysed by acetyl-CoA acyltransferase: fadA.
3-Oxo-OPC4-CoA => (+)-7-Isojasmonic acid CoA. (+)-7-Isojasmonic acid CoA + Acetyl-CoA <=> CoA + 3-Oxo-OPC4-CoA (R07899, EC 2.3.1.16). Catalysed by acetyl-CoA acyltransferase: fadA.
Phosphatidylcholine => (9Z,12Z,15Z)-Octadecatrienoic acid. Phosphatidylcholine + H2O <=> 1-Acyl-sn-glycero-3-phosphocholine + (9Z,12Z,15Z)-Octadecatrienoic acid (R07859, EC 3.1.1.4). Catalysed by phospholipase A1/A2: LCW13_13825.
Phosphatidylcholine => (9Z,12Z,15Z)-Octadecatrienoic acid. Phosphatidylcholine + H2O <=> 2-Acyl-sn-glycero-3-phosphocholine + (9Z,12Z,15Z)-Octadecatrienoic acid (R07860, EC 3.1.1.32). Catalysed by phospholipase A1/A2: LCW13_13825.
